Pathway: Two-component system - Saprospira grandis
KEGG pathway sgn02020
Organism: Saprospira grandis (Prokaryotes > Bacteria > Bacteroidota > Saprospira)
Genes are placed on KEGG's reference pathway by orthology. The organism may not use every step.
Class: Environmental Information Processing > Signal transduction

[Interactions and regulation (reference wiring, genes placed by orthology)]
  Orthophosphate is linked to phoR (relation type not given).
  phoR activates phoB1 by phosphorylation.
  phoB1 induces expression of phoD.
  The complex of cheA + mcp + SGRA_3220 [cheW] activates cheY and cheB by phosphorylation.
  cheB inhibits mcp by demethylation.
  cheR/SGRA_3227 [cheR] activates mcp by methylation.

[Genes]
  phoR (SGRA_0248): histidine kinase [K07636; EC 2.7.13.3]
  phoR (SGRA_1542): histidine kinase [K07636; EC 2.7.13.3]
  phoB1 (SGRA_0249): response regulator receiver [K07658]
  phoD (SGRA_0894): phosphodiesterase I [K01113; EC 3.1.3.1]
  pstS (SGRA_2822): OmpA family protein [K02040]
  SGRA_1391: protease do [K04771; EC 3.4.21.107]
  SGRA_2036: cytochrome oxidase assembly [K02259; EC 1.17.99.9]
  dnaA (SGRA_0002): chromosomal replication initiation protein [K02313]
  vanX (SGRA_2881): peptidase m15d vanx d-ala-d-ala dipeptidase [K08641; EC 3.4.13.22]
  sfcA (SGRA_3821): malate dehydrogenase [K00027; EC 1.1.1.38]
  glnA (SGRA_0578): glutamine synthetase catalytic region [K01915; EC 6.3.1.2]
  SGRA_1132: two component, sigma54 specific, Fis family transcriptional regulator [K07713]
  atoE (SGRA_1499): short chain fatty acid transporter [K02106]
  atoB (SGRA_0116): acetoacetyl-CoA thiolase [K00626; EC 2.3.1.9]
  atoB (SGRA_0779): acetyl-CoA acetyltransferase [K00626; EC 2.3.1.9]
  rpoN (SGRA_3245): RNA polymerase, sigma 54 subunit, RpoN [K03092]
  cheR (SGRA_3226): MCP methyltransferase, CheR-type [K00575; EC 2.1.1.80]
  SGRA_3227: MCP methyltransferase, CheR-type [K00575; EC 2.1.1.80]
  mcp (SGRA_3219): methyl-accepting chemotaxis protein [K03406]
  SGRA_3220: CheW protein [K03408]
  cheA (SGRA_3224): CheA chemotaxis histidine kinase [K03407; EC 2.7.13.3]
  cheY (SGRA_3222): chemotaxis response regulator (CheY) [K03413]
  cheB (SGRA_3223): protein-glutamate methylesterase, two-component response regulator, chemotaxis [K03412; EC 3.1.1.61, 3.5.1.44]
  cydA (SGRA_1990): cytochrome bd ubiquinol oxidase subunit I [K00425; EC 7.1.1.7]
  cydB (SGRA_1991): cytochrome bd ubiquinol oxidase subunit II [K00426; EC 7.1.1.7]
  SGRA_1794: outer membrane efflux protein [K12340]
  SGRA_2654: outer membrane efflux protein [K12340]
  SGRA_3829: putative outer membrane protein TolC [K12340]
  SGRA_2279: protein tyrosine phosphatase [K25307; EC 3.1.3.48]
  SGRA_2395: ECF subfamily RNA polymerase sigma-24 factor [K23514]
